EMBL GEMs Uliginosibacterium gangwonense DSM 18521: Lysine metabolism
Organism: Uliginosibacterium gangwonense DSM 18521
17 reactions and 7 genes.
The model file names no subsystems; reactions are grouped by the subsystem or pathway that their identifiers have in BiGG, VMH, KEGG or MetaCyc, so a group may be only a fragment of its pathway.

- L-Lysine + O2 => CO2 + H+ + H2O + 5-Aminopentanamide in the cytosol. Lysine oxygenase (EC 1.13.12.2), no gene assigned.
- H2O + 5-Aminopentanamide => 5-Aminopentanoate + Ammonia in the cytosol. APENTAMAH (EC 3.5.1.30), no gene assigned.
- 2-Oxoglutarate + 5-Aminopentanoate <=> L-Glutamate + 5-Oxopentanoate in the cytosol. 5-aminopentanoate:2-oxoglutarate aminotransferase (EC 2.6.1.48), encoded by WP_018605115.1.
- L-Glutamate + 2 Oxoadipate <=> 2-Oxoglutarate + L 2 Aminoadipate in the cytosol. 2 aminoadipate transaminase (EC 2.6.1.39), no gene assigned.
- 2-Oxoglutarate + D-Lysine <=> D-Glutamate + 6-Amino-2-oxohexanoate in the cytosol. D Lysine2 oxoglutarate aminotransferase, encoded by WP_018608842.1.
- 6-Amino-2-oxohexanoate <=> H2O + Delta1-Piperideine-2-carboxylate in the cytosol. PPD2CSPp spontaneous cyclization reaction, no gene assigned.
- H+ + NADPH + Delta1-Piperideine-2-carboxylate => NADP+ + L-Pipecolate in the cytosol. L PipecolateNADP 2 oxidoreductase (EC 1.5.1.21), encoded by WP_018609169.1.
- O2 + L-Pipecolate => H+ + Hydrogen peroxide + 2,3,4,5-Tetrahydropyridine-2-carboxylate in the cytosol. L Pipecolateoxygen 1 6 oxidoreductase (EC 1.5.3.7), no gene assigned.
- H+ + H2O + 2,3,4,5-Tetrahydropyridine-2-carboxylate <=> L 2 Aminoadipate 6 semialdehyde in the cytosol. AAPSAS (EC 1.2.1.31, 1.4.1.18), no gene assigned.
- H2O + NAD+ + L 2 Aminoadipate 6 semialdehyde => 2 H+ + NADH + L 2 Aminoadipate in the cytosol. L-aminoadipate-semialdehyde dehydrogenase (NADH) (EC 1.2.1.31), no gene assigned.
- Pyruvate + D-Lysine <=> D-Alanine + 6-Amino-2-oxohexanoate in the cytosol. D Lysinepyruvate aminotransferase, encoded by WP_018608842.1.
- H2O + NAD+ + 5-Oxopentanoate => 2 H+ + NADH + Glutarate in the cytosol. Glutarate-semialdehyde:NAD+ oxidoreductase (EC 1.2.1.20), encoded by WP_018605114.1 or WP_018609580.1.
- ATP + CoA + Glutarate => ADP + Phosphate + Glutaryl-CoA in the cytosol. Glutaryl-CoA synthetase (EC 6.2.1.6), no gene assigned.
- FAD + H+ + Glutaryl-CoA => Crotonoyl-CoA + CO2 + FADH2 in the cytosol. Glutaryl-CoA dehydrogenase (citosol) (EC 1.3.99.7), no gene assigned.
- L-Lysine <=> D-Lysine in the cytosol. Lysine racemase (EC 5.1.1.9), no gene assigned.
- H+ + 2 Oxoadipate + Lipoamide => CO2 + S-Glutaryldihydrolipoamide in the cytosol. 2 Oxoadipatelipoamde 2 oxidoreductase decarboxylating and acceptor succinylating (EC 1.2.4.2), encoded by WP_018605931.1.
- CoA + S-Glutaryldihydrolipoamide => Dihydrolipoamide + Glutaryl-CoA in the cytosol. Glutaryl CoAdihydrolipoamide S succinyltransferase (EC 2.3.1.61), encoded by WP_018605932.1.